Pathway: Virion - Flavivirus and Alphavirus - Numida meleagris (helmeted guineafowl)
KEGG pathway nmel03264
Organism: Numida meleagris (helmeted guineafowl) (Eukaryotes > Animals > Birds > Galliformes)
Derived from the reference map by orthology, which does not show that the pathway is active here.
Class: Genetic Information Processing > Information processing in viruses

[Genes]
TYRO3 (110401180): tyrosine-protein kinase receptor TYRO3 isoform X1 [K05116; EC 2.7.10.1]
HAVCR2 (110405341): hepatitis [K20413]
MXRA8 (110408606): matrix remodeling-associated protein 8 isoform X1 [K24402]
PHB1 (110388628): prohibitin [K17080]
